One subsystem of AGORA2 Treponema denticola H 22, a genome-scale metabolic model of Treponema denticola H 22, version 2.01: 12 reactions and 13 genes.

reaction | equation | compartment | EC | gene rule | PMID
aspartate carbamoyltransferase | L-aspartate + Carbamoyl phosphate -> N-Carbamoyl-L-aspartate + H+ + phosphate | cytosol | 2.1.3.2 | HMPREF9726_RS07935 or HMPREF9726_RS07935 | -
Dihydroorotase | (S)-dihydroorotate + H2O <-> N-Carbamoyl-L-aspartate + H+ | cytosol | 3.5.2.3 | HMPREF9726_RS04150 | -
CTP Synthase (Glutamine) | ATP + L-glutamine + H2O + UTP -> ADP + CTP + L-glutamate + 2 H+ + phosphate | cytosol | 6.3.4.2 | HMPREF9726_RS06890 | -
dihydoorotic acid dehydrogenase (quinone8) | (S)-dihydroorotate + Ubiquinone-8 -> Orotate + Ubiquinol-8 | cytosol | 1.3.5.2 | HMPREF9726_RS11895 and unknown gene | -
Orotidine-5-phosphate pyrophosphate phosphoribosyltransferase | Orotate + 5-Phospho-alpha-D-ribose 1-diphosphate -> Orotidine 5-phosphate + Diphosphate | cytosol | 2.4.2.10 | HMPREF9726_RS11975 | -
Orotidine-5-Phosphate Decarboxylase | H+ + Orotidine 5-phosphate -> CO2 + UMP | cytosol | 4.1.1.23 | HMPREF9726_RS04165 | -
dihydroorotic acid (menaquinone-8) | (S)-dihydroorotate + Menaquinone 8 -> Menaquinol 8 + Orotate | cytosol | 1.3.5.2 | unknown gene and HMPREF9726_RS11895 | -
thymidine kinase GTPThymidine | GTP + Thymidine -> dTMP + GDP + H+ | cytosol | 2.7.1.21 | - | -
Uridine Kinase (ATP:Uridine) | ATP + Uridine -> ADP + H+ + UMP | cytosol | 2.7.1.213, 2.7.1.48 | HMPREF9726_RS04980 | -
uridine kinase (GTP:Uridine) | GTP + Uridine -> GDP + H+ + UMP | cytosol | 2.7.1.48 | HMPREF9726_RS04980 | -
uridine kinase (ITP:Uridine) | ITP(3-) + Uridine -> H+ + IDP(3-) + UMP | cytosol | 2.7.1.48 | HMPREF9726_RS04980 | -
yUMP synthetase | alpha-D-Ribose 5-phosphate + uracil <-> H2O + Pseudouridine 5-phosphate | cytosol | 4.2.1.70 | (HMPREF9726_RS04915 and HMPREF9726_RS12490) or (HMPREF9726_RS11310 and unknown gene and HMPREF9726_RS11385 and HMPREF9726_RS00890 and unknown gene and HMPREF9726_RS12335) | -

Subsystem: Pyrimidine synthesis